Organism: Trinickia dabaoshanensis. Proteins placed by automatic annotation (unreviewed entries).

Sub-pathway: spermidine from putrescine
Step 1 of 1: spermidine synthase (EC 2.5.1.16). Genes: speE (C0Z18_03205, A0A2N7W1C2)
  S-adenosyl 3-(methylsulfanyl)propylamine + putrescine = S-methyl-5'-thioadenosine + spermidine + H(+) [RHEA:12721]

Pathway: spermidine biosynthesis (amine and polyamine biosynthesis) in Trinickia dabaoshanensis.
